MapMan bin: Cell cycle organisation > DNA replication > initiation
Species: Arabidopsis thaliana
Database: MapMan bin assignment (PLAZA 5.0)
Identifier: 13.2.2
Parent bin: Cell cycle organisation > DNA replication
Child terms with annotated genes: Cell cycle organisation > DNA replication > initiation > auxiliary factor (CDC45) (1); Cell cycle organisation > DNA replication > initiation > MCM8-9 auxiliary complex (2); Cell cycle organisation > DNA replication > initiation > CDC45-recruitment factor (MCM10) (1); Cell cycle organisation > DNA replication > initiation > replicated DNA checkpoint protein (TopBP1) (1); Cell cycle organisation > DNA replication > initiation > GINS DNA replication fork maintenance complex (5)

Cell cycle organisation > DNA replication > initiation > auxiliary factor (CDC45) (1):
- CDC45 (cell division cycle 45)

Cell cycle organisation > DNA replication > initiation > MCM8-9 auxiliary complex (2):
MCM8, MCM9

Cell cycle organisation > DNA replication > initiation > CDC45-recruitment factor (MCM10) (1):
- MCM10 (minichromosome maintenance 10)

Cell cycle organisation > DNA replication > initiation > replicated DNA checkpoint protein (TopBP1) (1):
AT4G02110

Cell cycle organisation > DNA replication > initiation > GINS DNA replication fork maintenance complex (5):
AT3G55490, PSF1, PSF2, SLD5, TTN10
